Teichoic acid biosynthesis - Rhodococcus sp. 008
KEGG pathway rhod00552
Organism: Rhodococcus sp. 008 (Prokaryotes > Bacteria > Actinomycetota > Rhodococcus)
Genes are placed on KEGG's reference pathway by orthology. The organism may not use every step.
Class: Metabolism > Glycan biosynthesis and metabolism

## Reactions
* di-trans,poly-cis-Undecaprenyl diphosphate => di-trans,poly-cis-Undecaprenyl phosphate. di-trans,poly-cis-Undecaprenyl diphosphate + H2O <=> di-trans,poly-cis-Undecaprenyl phosphate + Orthophosphate (R05627, EC 3.6.1.27). Catalysed by undecaprenyl-diphosphatase: AOT96_26155.
* UDP-N-acetyl-D-glucosamine + di-trans,poly-cis-Undecaprenyl phosphate => N-Acetyl-alpha-D-glucosaminyl-diphospho-ditrans,octacis-undecaprenol. UDP-N-acetyl-D-glucosamine + di-trans,poly-cis-Undecaprenyl phosphate <=> N-Acetyl-alpha-D-glucosaminyl-diphospho-ditrans,octacis-undecaprenol + UMP (R12859, EC 2.7.8.33). Catalysed by UDP-GlcNAc:undecaprenyl-phosphate/decaprenyl-phosphate GlcNAc-1-phosphate transferase: AOT96_30045.
* N-Acetyl-alpha-D-glucosaminyl-diphospho-ditrans,octacis-undecaprenol + UDP-N-acetyl-D-mannosamine => N-Acetyl-beta-D-mannosaminyl-(1->4)-N-acetyl-alpha-D-glucosaminyl-diphospho-ditrans,octacis-undecaprenol. UDP-N-acetyl-D-mannosamine + N-Acetyl-alpha-D-glucosaminyl-diphospho-ditrans,octacis-undecaprenol <=> N-Acetyl-beta-D-mannosaminyl-(1->4)-N-acetyl-alpha-D-glucosaminyl-diphospho-ditrans,octacis-undecaprenol + UDP (R06129, EC 2.4.1.187). Catalysed by N-acetylglucosaminyldiphosphoundecaprenol N-acetyl-beta-D-mannosaminyltransferase: AOT96_17095.
